Fe-Mo cofactor biosynthesis in Chryseobacterium potabilaquae

Class: Cofactor biosynthesis. Proteins placed by automatic annotation (unreviewed entries).

Other members. Genes: queE_1 (CHRY9293_00513, A0A6N4X4H6)
